A KEGG organism pathway
Organism: Acidianus sulfidivorans (Prokaryotes > Archaea > Thermoproteota > Acidianus)
Projected from a reference pathway through KEGG orthologs, so not all of it need apply to this organism.
Only part of this genome's gene assignments is listed here.

Reaction sequence 1 (genes listed for only part of it):
1. L-Aspartate => Iminoaspartate. L-Aspartate + Oxygen <=> Iminoaspartate + Hydrogen peroxide (R00481, EC 1.4.3.16). Catalysed by L-aspartate oxidase: nadB (DFR86_02895).
2. Iminoaspartate => Quinolinate. Quinolinate + 2 H2O + Orthophosphate <=> Iminoaspartate + Glycerone phosphate (R04292, EC 2.5.1.72). Catalysed by quinolinate synthase: nadA (DFR86_02650).
3. Quinolinate => Nicotinate D-ribonucleotide. Nicotinate D-ribonucleotide + Diphosphate + CO2 <=> Quinolinate + 5-Phospho-alpha-D-ribose 1-diphosphate (R03348, EC 2.4.2.19). Catalysed by nicotinate-nucleotide pyrophosphorylase (carboxylating): nadC (DFR86_01705).
4. Nicotinate D-ribonucleotide <=> Deamino-NAD+. Reaction R03005.
5. Deamino-NAD+ => NAD+. Reaction R00189 or R00257.

Further reactions:
Maleic acid <=> Fumarate (R01087, EC 5.2.1.1). Catalysed by maleate isomerase: DFR86_01560.

The pathway described above: Nicotinate and nicotinamide metabolism - Acidianus sulfidivorans
KEGG pathway asul00760
Class: Metabolism > Metabolism of cofactors and vitamins
